# Streptococcus dysgalactiae subsp. equisimilis MGCS35716

Carbohydrate-active enzymes of this genome, by CAZy family (locus or protein name [GenBank protein]).
Taxonomy ID: 119602
Lineage: cellular organisms; Bacteria; Bacillati; Bacillota; Bacilli; Lactobacillales; Streptococcaceae; Streptococcus; Streptococcus dysgalactiae group; Streptococcus dysgalactiae
Glycoside Hydrolases (GH) in 32 proteins; GlycosylTransferases (GT) in 16 proteins; Polysaccharide Lyases (PL) in 2 proteins; Carbohydrate Esterases (CE) in 2 proteins; Carbohydrate-Binding Modules (CBM) in 8 proteins

GH1
  ABVA03_06625 [XHX20257.1]
  ABVA03_03160 [XHX21502.1]
  ABVA03_07940 [XHX20509.1]
GH2
  ABVA03_07015 (UidA) [XHX20330.1]
  ABVA03_07885 [XHX20498.1]
GH3
  ABVA03_06980 [XHX20323.1]
GH13
  ABVA03_01310 (DexB) [XHX21175.1]
  ABVA03_02980 [XHX21469.1]
  ABVA03_01835 [XHX21263.1]
  ABVA03_10050 (TreC) [XHX20890.1]
  ABVA03_09100 [XHX20717.1]
GH23
  ABVA03_04975 [XHX21844.1]
GH25
  ABVA03_03330 [XHX21536.1]
GH32
  ABVA03_08965 [XHX20690.1]
GH35
  ABVA03_03630 [XHX21592.1]
GH38
  ABVA03_07960 [XHX20513.1]
GH73
  ABVA03_04300 [XHX21719.1]
  ABVA03_08760 [XHX20653.1]
  ABVA03_04295 [XHX21718.1]
GH77
  ABVA03_06485 (MalQ) [XHX20231.1]
GH84
  ABVA03_07945 [XHX20510.1]
GH88
  ABVA03_03480 [XHX21564.1]
GH92
  ABVA03_07925 [XHX20506.1]
GH125
  ABVA03_07955 [XHX20512.1]
GHnc
  ABVA03_10445 [XHX20961.1]
  ABVA03_01575 [XHX21224.1]
  ABVA03_05070 [XHX21861.1]
  ABVA03_08925 [XHX20682.1]
GT2
  ABVA03_04010 [XHX21661.1]
  ABVA03_03995 [XHX21658.1]
  ABVA03_04020 [XHX21663.1]
  ABVA03_02950 [XHX21464.1]
GT4
  ABVA03_04035 [XHX21666.1]
  ABVA03_02990 [XHX21471.1]
  ABVA03_02985 [XHX21470.1]
  ABVA03_03990 (Cps2T) [XHX21657.1]
GT5
  ABVA03_03835 (GlgA) [XHX21629.1]
GT28
  ABVA03_07530 [XHX20432.1]
GT35
  ABVA03_06480 (GlgP) [XHX20230.1]
GT51
  ABVA03_09900 (Pbp2A) [XHX20863.1]
  ABVA03_00765 (Pbp1B) [XHX21077.1]
  ABVA03_08240 (Pbp1A) [XHX20554.1]
GT119
  ABVA03_03365 [XHX21543.1]
  ABVA03_03715 [XHX21606.1]
PL12
  ABVA03_03460 [XHX21560.1]
CE4
  ABVA03_07085 [XHX20344.1]
CE9
  ABVA03_08410 (NagA) [XHX20587.1]
CBM34+GH13
  ABVA03_06535 [XHX20241.1]
CBM41+CBM41+CBM48+GH13
  ABVA03_01315 [XHX21176.1]
CBM41+CBM48+GH13
  ABVA03_03815 (PulA) [XHX21947.1]
CBM48+GH13
  ABVA03_03820 (GlgB) [XHX21626.1]
CBM50
  ABVA03_02720 [XHX21428.1]
CBM70+PL8
  ABVA03_03510 [XHX21570.1]